One subsystem of YL32 (AGStecher/OMM12-Resource), a genome-scale metabolic model of Enterocloster clostridioformis: 8 reactions and 7 genes.

reaction | equation | compartment | EC | gene rule | PMID
sn-Glycerol-3-phosphate:NAD+ 2-oxidoreductase | H+ + NADH + Glycerone-phosphate → NAD + Glycerol-3-phosphate | cytosol | 1.1.1.94 | QQR00894_1 | -
sn-Glycerol-3-phosphate:NADP+ 2-oxidoreductase | H+ + NADPH + Glycerone-phosphate → NADP + Glycerol-3-phosphate | cytosol | 1.1.1.94 | QQR00894_1 | -
ATP:alpha-D-glucose-1-phosphate adenylyltransferase | ATP + Glucose-1-phosphate ⇌ PPi + ADPglucose | cytosol | 2.7.7.27 | QQQ98381_1 or QQQ98382_1 or QQQ99820_1 | -
alpha-D-Glucose 1-phosphate 1,6-phosphomutase | Glucose-1-phosphate ⇌ D-glucose-6-phosphate | cytosol | 5.4.2.2, 2.7.5.1 | QQR03108_1 or QQR03149_1 | -
D-Ribose 1,5-phosphomutase | Ribose 1-phosphate ⇌ ribose-5-phosphate | cytosol | 5.4.2.7, 2.7.5.6 | QQR02367_1 or QQR03108_1 or QQR03149_1 | -
alpha-D-Hexose 1-phosphate 1,6-phosphomutase | alpha-D-Hexose 1-phosphate ⇌ alpha-D-Hexose 6-phosphate | cytosol | 5.4.2.2, 2.7.5.1 | QQR03108_1 or QQR03149_1 | -
alpha-D-glucose 1,6-phosphomutase | Glucose-1-phosphate ⇌ beta-D-Glucose 6-phosphate | cytosol | 5.4.2.2, 2.7.5.1 | QQR03108_1 or QQR03149_1 | -
D-Ribose 1,5-phosphomutase | Ribose 1-phosphate ⇌ alpha-D-Ribose 5-phosphate | cytosol | 5.4.2.7, 2.7.5.6 | QQR02367_1 or QQR03108_1 or QQR03149_1 | -

Genes: QQR00894_1, QQQ98381_1, QQQ98382_1, QQQ99820_1, QQR03108_1, QQR03149_1, QQR02367_1

Subsystem: glucosylglycerol biosynthesis